Gut microbiome atlas model msp_0750: Arginine and proline metabolism
Organism: unclassified Lachnoclostridium (metagenomic species pangenome msp_0750)
27 reactions.
The model file names no subsystems; reactions are grouped by the subsystem or pathway that their identifiers have in BiGG, VMH, KEGG or MetaCyc, so a group may be only a fragment of its pathway.

- L-Arginine + H+ → CO2 + Agmatine in the cytosol. L-Arginine carboxy-lyase (EC 4.1.1.19), no gene assigned.
- H2O + Agmatine → Urea + Putrescine in the cytosol. Agmatine amidinohydrolase (EC 3.5.3.11), no gene assigned.
- 2-Oxoglutarate + Putrescine ⇌ L-Glutamate + 4-Aminobutanal in the cytosol. putrescine:2-oxoglutarate aminotransferase (EC 2.6.1.29, 2.6.1.82), no gene assigned.
- ATP + L-Glutamate + H+ ⇌ ADP + L-Glutamyl 5-phosphate in the cytosol. ATP:L-glutamate 5-phosphotransferase (EC 2.7.2.11), no gene assigned.
- NADP + Phosphate + L-Glutamate5-semialdehyde ⇌ NADPH + L-Glutamyl 5-phosphate in the cytosol. L-Glutamate-5-semialdehyde:NADP+ 5-oxidoreductase (phosphorylationg) (EC 1.2.1.41), no gene assigned.
- Acetyl-CoA + L-Glutamate → CoA + H+ + N-Acetyl-L-glutamate in the cytosol. Acetyl-CoA:L-glutamate N-acetyltransferase (EC 2.3.1.1), no gene assigned.
- L-Glutamate + N-Acetylornithine ⇌ Ornithine + N-Acetyl-L-glutamate in the cytosol. N2-Acetyl-L-ornithine:L-glutamate N-acetyltransferase (EC 2.3.1.35), no gene assigned.
- Ornithine + H+ → CO2 + Putrescine in the cytosol. L-Ornithine carboxy-lyase (EC 4.1.1.17), no gene assigned.
- Ornithine → NH3 + H+ + L-Proline in the cytosol. L-Ornithine ammonia-lyase(cyclizing) (EC 4.3.1.12), no gene assigned.
- NAD + L-Proline ⇌ NADH + H+ + 1-Pyrroline-5-carboxylate in the cytosol. L-Proline:NAD+ 5-oxidoreductase (EC 1.5.1.2), no gene assigned.
- NADP + L-Proline ⇌ NADPH + H+ + 1-Pyrroline-5-carboxylate in the cytosol. L-Proline:NADP+ 5-oxidoreductase (EC 1.5.1.2), no gene assigned.
- Ornithine + Carbamoylphosphate → Phosphate + 2 H+ + Citrulline in the cytosol. Carbamoyl-phosphate:L-ornithine carbamoyltransferase (EC 2.1.3.3), no gene assigned.
- ATP + H+ + N-Acetyl-L-glutamate ⇌ ADP + n-acetylglutamyl-phosphate in the cytosol. ATP:N-acetyl-L-glutamate 5-phosphotransferase (EC 2.7.2.8), no gene assigned.
- NADP + Phosphate + 2-Acetamido-5-oxopentanoate ⇌ NADPH + n-acetylglutamyl-phosphate in the cytosol. N-Acetyl-L-glutamate-5-semialdehyde:NADP+ 5-oxidoreductase (EC 1.2.1.38), no gene assigned.
- 2-Oxoglutarate + N-Acetylornithine ⇌ L-Glutamate + 2-Acetamido-5-oxopentanoate in the cytosol. N2-Acetyl-L-ornithine:2-oxoglutarate aminotransferase (EC 2.6.1.11), no gene assigned.
- H2O + NADP + 4-Aminobutanal → NADPH + 2 H+ + GABA in the cytosol. 4-Aminobutyraldehyde:NAD+ oxidoreductase (EC 1.2.1.3), no gene assigned.
- ATP + L-Histidine + GABA → PPi + AMP + Homocarnosine in the cytosol. L-Histidine:4-aminobutanoate ligase (AMP-forming) (EC 6.3.2.11), no gene assigned.
- H2O + Homocarnosine ⇌ L-Histidine + GABA in the cytosol. alpha-Aminobutyryl histidine hydrolase (EC 3.4.13.3), no gene assigned.
- H2O + NAD + 4-Aminobutanal → NADH + 2 H+ + GABA in the cytosol. 4-aminobutanal:NAD+ 1-oxidoreductase (EC 1.2.1.19, 1.2.1.3), no gene assigned.
- H2O + N-Acetylornithine → Acetate + Ornithine in the cytosol. N2-Acetyl-L-ornithine amidohydrolase (EC 3.5.1.14, 3.5.1.16), no gene assigned.
- 2 H2O + ATP + N-Methylhydantoin → ADP + Phosphate + 2 H+ + N-Carbamoylsarcosine in the cytosol. N-Methylimidazolidine-2,4-dione amidohydrolase (ATP-hydrolysing) (EC 3.5.2.14), no gene assigned.
- NAD + trans-4-Hydroxy-L-proline ⇌ NADH + H+ + 3-Hydroxy-L-1-pyrroline-5-carboxylate in the cytosol. trans-4-Hydroxy-L-proline:NAD+ 5-oxidoreductase (EC 1.5.1.2, 1.5.1.12), no gene assigned.
- NADP + trans-4-Hydroxy-L-proline ⇌ NADPH + H+ + 3-Hydroxy-L-1-pyrroline-5-carboxylate in the cytosol. trans-4-Hydroxy-L-proline:NADP+ 5-oxidoreductase (EC 1.5.1.2, 1.5.1.12), no gene assigned.
- H2O + O2 + N-Acetylputrescine → NH3 + H2O2 + N4-Acetylaminobutanal in the cytosol. N-Acetylputrescine:oxygen (EC 1.4.3.4), no gene assigned.
- H2O + NAD + N4-Acetylaminobutanal → NADH + 2 H+ + 4-Acetamidobutanoate in the cytosol. N4-Acetylaminobutanal:NAD+ oxidoreductase (EC 1.2.1.3), no gene assigned.
- D-Aspartate + 4-Hydroxy-2-oxoglutarate ⇌ Oxaloacetate + 4-Hydroxy-L-glutamate in the cytosol. D-Aspartate:2-oxoglutarate aminotransferase (EC 2.6.1.21), no gene assigned.
- Carbamoylphosphate + N-Acetylornithine → Phosphate + 2 H+ + N-Acetyl-L-citrulline in the cytosol. carbamoyl-phosphate:N2-acetyl-L-ornithine carbamoyltransferase (EC 2.1.3.9), no gene assigned.